Organism: Thermococcus guaymasensis DSM 11113. Proteins placed by automatic annotation (unreviewed entries).

Sub-pathway: S-methyl-5-thio-alpha-D-ribose 1-phosphate from S-methyl-5'-thioadenosine (phosphorylase route)
Step 1 of 1: S-methyl-5'-thioadenosine phosphorylase (EC 2.4.2.28). Genes: mtnP (X802_04640, A0A0X1KJX3)
  S-methyl-5'-thioadenosine + phosphate = 5-(methylsulfanyl)-alpha-D-ribose 1-phosphate + adenine [RHEA:11852]

Pathway: L-methionine biosynthesis via salvage pathway (amino-acid biosynthesis) in Thermococcus guaymasensis DSM 11113.
